Organism: Arthrobacter nitrophenolicus. Proteins placed by automatic annotation (unreviewed entries).

Member: methylisocitrate lyase (EC 4.1.3.30). Genes: G205_19024 (L8TN89)
  (2S,3R)-3-hydroxybutane-1,2,3-tricarboxylate = pyruvate + succinate [RHEA:16809]
Member: 3-isopropylmalate dehydratase (EC 4.2.1.33). Genes: leuC (G205_02708, L8TRC7)
  (2R,3S)-3-isopropylmalate = (2S)-2-isopropylmalate [RHEA:32287]

Pathway: propanoate degradation (organic acid metabolism) in Arthrobacter nitrophenolicus.
